One subsystem of EMBL GEMs Xiangella phaseoli CGMCC 4 7038, a genome-scale metabolic model of Xiangella phaseoli CGMCC 4 7038: 3 reactions and 3 genes.
The model file names no subsystems; reactions are grouped by the subsystem or pathway that their identifiers have in BiGG, VMH, KEGG or MetaCyc, so a group may be only a fragment of its pathway.

1. Adenylate kinase (Inorganic triphosphate), EC 2.7.4.3
   AMP + Inorganic triphosphate ⇌ ADP + Diphosphate  (cytosol)
   Genes: WP_092378624.1

2. CTP synthase  NH3, EC 6.3.4.2
   ATP + Ammonium + UTP → ADP + CTP + 2 H+ + Phosphate  (cytosol)
   Genes: WP_092383510.1

3. 5-Methylcytosine aminohydrolase, EC 3.5.4.1
   H+ + H2O + 5-Methylcytosine ⇌ Ammonium + Thymine  (cytosol)
   Genes: WP_092382730.1

Genes: WP_092378624.1, WP_092383510.1, WP_092382730.1

Subsystem: Nucleotide Metabolism